L-histidine biosynthesis in Pedobacter cryophilus

Class: Amino-acid biosynthesis. Proteins placed by automatic annotation (unreviewed entries).

Sub-pathway: L-histidine from 5-phospho-alpha-D-ribose 1-diphosphate
Step 1 of 9: ATP phosphoribosyltransferase (EC 2.4.2.17). Genes: hisG (FA046_13200, A0A4U1BW00)
  1-(5-phospho-beta-D-ribosyl)-ATP + diphosphate = 5-phospho-alpha-D-ribose 1-diphosphate + ATP [RHEA:18473]
Step 3 of 9: phosphoribosyl-AMP cyclohydrolase (EC 3.5.4.19); phosphoribosyl-ATP diphosphatase (EC 3.6.1.31). Genes: hisI (FA046_13165, A0A4U1BXC4)
  1-(5-phospho-beta-D-ribosyl)-5'-AMP + H2O = 1-(5-phospho-beta-D-ribosyl)-5-[(5-phospho-beta-D-ribosylamino)methylideneamino]imidazole-4-carboxamide [RHEA:20049]
  1-(5-phospho-beta-D-ribosyl)-ATP + H2O = 1-(5-phospho-beta-D-ribosyl)-5'-AMP + diphosphate + H(+) [RHEA:22828]
Step 4 of 9: 1-(5-phosphoribosyl)-5-[(5-phosphoribosylamino)methylideneamino]imidazole-4-carboxamide isomerase (EC 5.3.1.16). Genes: hisA (FA046_13175, A0A4U1BVZ7)
  1-(5-phospho-beta-D-ribosyl)-5-[(5-phospho-beta-D-ribosylamino)methylideneamino]imidazole-4-carboxamide = 5-[(5-phospho-1-deoxy-D-ribulos-1-ylimino)methylamino]-1-(5-phospho-beta-D-ribosyl)imidazole-4-carboxamide [RHEA:15469]
Step 5 of 9: imidazole glycerol-phosphate synthase (EC 4.3.2.10); glutaminase (EC 3.5.1.2). Genes: hisH (FA046_13180, A0A4U1BZS0)
  5-[(5-phospho-1-deoxy-D-ribulos-1-ylimino)methylamino]-1-(5-phospho-beta-D-ribosyl)imidazole-4-carboxamide + L-glutamine = D-erythro-1-(imidazol-4-yl)glycerol 3-phosphate + 5-amino-1-(5-phospho-beta-D-ribosyl)imidazole-4-carboxamide + L-glutamate + H(+) [RHEA:24793]
  L-glutamine + H2O = L-glutamate + NH4(+) [RHEA:15889]
Step 6 of 9: imidazoleglycerol-phosphate dehydratase (EC 4.2.1.19); histidinol-phosphatase (EC 3.1.3.15). Genes: hisB (FA046_13185, A0A4U1C1R4)
  D-erythro-1-(imidazol-4-yl)glycerol 3-phosphate = 3-(imidazol-4-yl)-2-oxopropyl phosphate + H2O [RHEA:11040]
  L-histidinol phosphate + H2O = L-histidinol + phosphate [RHEA:14465]
Step 7 of 9: histidinol-phosphate transaminase (EC 2.6.1.9). Genes: hisC (FA046_13190, A0A4U1BW53)
  L-histidinol phosphate + 2-oxoglutarate = 3-(imidazol-4-yl)-2-oxopropyl phosphate + L-glutamate [RHEA:23744]
Step 9 of 9: histidinol dehydrogenase (EC 1.1.1.23). Genes: hisD (FA046_13195, A0A4U1BWN2)
  L-histidinol + 2 NAD(+) + H2O = L-histidine + 2 NADH + 3 H(+) [RHEA:20641]
